Terpenoid backbone biosynthesis - Glutamicibacter arilaitensis
KEGG pathway aai00900
Organism: Glutamicibacter arilaitensis (Prokaryotes > Bacteria > Actinomycetota > Glutamicibacter)
The steps and any description are KEGG's general ones. This genome's genes are matched to them by orthology.
Class: Metabolism > Metabolism of terpenoids and polyketides

## C5 isoprenoid biosynthesis, non-mevalonate pathway (module M00096, complete in this genome)
1) D-Glyceraldehyde 3-phosphate + Pyruvate <=> 1-Deoxy-D-xylulose 5-phosphate. Pyruvate + D-Glyceraldehyde 3-phosphate <=> 1-Deoxy-D-xylulose 5-phosphate + CO2 (R05636, EC 2.2.1.7). Catalysed by 1-deoxy-D-xylulose-5-phosphate synthase: dxs (AARI_19960).
2) 1-Deoxy-D-xylulose 5-phosphate => 2-C-Methyl-D-erythritol 4-phosphate. 2-C-Methyl-D-erythritol 4-phosphate + NADP+ <=> 1-Deoxy-D-xylulose 5-phosphate + NADPH + H+ (R05688, EC 1.1.1.267). Catalysed by 1-deoxy-D-xylulose-5-phosphate reductoisomerase: dxr (AARI_09960).
3) 2-C-Methyl-D-erythritol 4-phosphate => 4-(Cytidine 5'-diphospho)-2-C-methyl-D-erythritol. 2-C-Methyl-D-erythritol 4-phosphate + CTP <=> 4-(Cytidine 5'-diphospho)-2-C-methyl-D-erythritol + Diphosphate (R05633, EC 2.7.7.60). Catalysed by 2-C-methyl-D-erythritol 4-phosphate cytidylyltransferase / 2-C-methyl-D-erythritol 2,4-cyclodiphosphate synthase: ispDF (AARI_05300).
4) 4-(Cytidine 5'-diphospho)-2-C-methyl-D-erythritol => 2-Phospho-4-(cytidine 5'-diphospho)-2-C-methyl-D-erythritol. 4-(Cytidine 5'-diphospho)-2-C-methyl-D-erythritol + ATP <=> 2-Phospho-4-(cytidine 5'-diphospho)-2-C-methyl-D-erythritol + ADP (R05634, EC 2.7.1.148). Catalysed by 4-diphosphocytidyl-2-C-methyl-D-erythritol kinase: ispE (AARI_07900).
5) 2-Phospho-4-(cytidine 5'-diphospho)-2-C-methyl-D-erythritol => 2-C-Methyl-D-erythritol 2,4-cyclodiphosphate. 2-Phospho-4-(cytidine 5'-diphospho)-2-C-methyl-D-erythritol <=> 2-C-Methyl-D-erythritol 2,4-cyclodiphosphate + CMP (R05637, EC 4.6.1.12). Catalysed by 2-C-methyl-D-erythritol 4-phosphate cytidylyltransferase / 2-C-methyl-D-erythritol 2,4-cyclodiphosphate synthase: ispDF.
6) 2-C-Methyl-D-erythritol 2,4-cyclodiphosphate => 1-Hydroxy-2-methyl-2-butenyl 4-diphosphate. 2-C-Methyl-D-erythritol 2,4-cyclodiphosphate + 2 Reduced ferredoxin <=> 1-Hydroxy-2-methyl-2-butenyl 4-diphosphate + H2O + 2 Oxidized ferredoxin (R08689, EC 1.17.7.1). Catalysed by (E)-4-hydroxy-3-methylbut-2-enyl-diphosphate synthase: ispG (AARI_10010). Alternatively: 1-Hydroxy-2-methyl-2-butenyl 4-diphosphate + H2O + Oxidized flavodoxin <=> 2-C-Methyl-D-erythritol 2,4-cyclodiphosphate + Reduced flavodoxin (R10859, EC 1.17.7.3). Catalysed by (E)-4-hydroxy-3-methylbut-2-enyl-diphosphate synthase: ispG.
7) 1-Hydroxy-2-methyl-2-butenyl 4-diphosphate => Isopentenyl diphosphate. 1-Hydroxy-2-methyl-2-butenyl 4-diphosphate + 2 Reduced ferredoxin + 2 H+ <=> Isopentenyl diphosphate + 2 Oxidized ferredoxin + H2O (R05884, EC 1.17.7.4). Catalysed by 4-hydroxy-3-methylbut-2-en-1-yl diphosphate reductase: ispH (AARI_22380).
8) Isopentenyl diphosphate <=> Dimethylallyl diphosphate (R01123, EC 5.3.3.2). Catalysed by isopentenyl-diphosphate Delta-isomerase: idi (AARI_13770).

## C10-C20 isoprenoid biosynthesis, bacteria (module M00364, complete in this genome)
1) Dimethylallyl diphosphate + Isopentenyl diphosphate => Geranyl diphosphate. Dimethylallyl diphosphate + Isopentenyl diphosphate <=> Diphosphate + Geranyl diphosphate (R01658, EC 2.5.1.1). Catalysed by geranylgeranyl diphosphate synthase, type I: crtE (AARI_20860); geranylgeranyl diphosphate synthase, type II: crtE (AARI_13710).
2) Geranyl diphosphate + Isopentenyl diphosphate => trans,trans-Farnesyl diphosphate. Geranyl diphosphate + Isopentenyl diphosphate <=> Diphosphate + trans,trans-Farnesyl diphosphate (R02003, EC 2.5.1.10). Catalysed by geranylgeranyl diphosphate synthase, type I: crtE; geranylgeranyl diphosphate synthase, type II: crtE.
3) trans,trans-Farnesyl diphosphate + Isopentenyl diphosphate => Geranylgeranyl diphosphate. trans,trans-Farnesyl diphosphate + Isopentenyl diphosphate <=> Diphosphate + Geranylgeranyl diphosphate (R02061, EC 2.5.1.29). Catalysed by geranylgeranyl diphosphate synthase, type I: crtE; geranylgeranyl diphosphate synthase, type II: crtE.

## Further reactions
  Acetyl-CoA <=> Acetoacetyl-CoA. 2 Acetyl-CoA <=> CoA + Acetoacetyl-CoA (R00238, EC 2.3.1.9). Catalysed by acetyl-CoA C-acetyltransferase: AARI_16140, AARI_18750, AARI_28500.
  Geranyl diphosphate + Isopentenyl diphosphate => 2-cis,6-trans-Farnesyl diphosphate. Geranyl diphosphate + Isopentenyl diphosphate <=> 2-cis,6-trans-Farnesyl diphosphate + Diphosphate (R08528, EC 2.5.1.68). Catalysed by short-chain Z-isoprenyl diphosphate synthase: uppS1 (AARI_07540).
  1-Hydroxy-2-methyl-2-butenyl 4-diphosphate => Dimethylallyl diphosphate. Dimethylallyl diphosphate + 2 Oxidized ferredoxin + H2O <=> 1-Hydroxy-2-methyl-2-butenyl 4-diphosphate + 2 Reduced ferredoxin + 2 H+ (R08210, EC 1.17.7.4). Catalysed by 4-hydroxy-3-methylbut-2-en-1-yl diphosphate reductase: ispH.
  trans,trans-Farnesyl diphosphate => di-trans,poly-cis-Undecaprenyl diphosphate. trans,trans-Farnesyl diphosphate + 8 Isopentenyl diphosphate <=> di-trans,poly-cis-Undecaprenyl diphosphate + 8 Diphosphate (R06447, EC 2.5.1.31). Catalysed by undecaprenyl diphosphate synthase: uppS2 (AARI_16770).

## Modules complete in this genome
  C10-C20 isoprenoid biosynthesis, bacteria (M00364)
  C10-C20 isoprenoid biosynthesis, archaea (M00365)
  C5 isoprenoid biosynthesis, non-mevalonate pathway (M00096)
